Organism: Hyphomonas oceanitis SCH89. Proteins placed by automatic annotation (unreviewed entries).

Sub-pathway: sulfite from sulfate
Step 1 of 3: sulfate adenylyltransferase (EC 2.7.7.4). Genes: cysD (HOC_13394, A0A059G5D8)
  sulfate + ATP + H(+) = adenosine 5'-phosphosulfate + diphosphate [RHEA:18133]
Step 1 of 3: sulfate adenylyltransferase (EC 2.7.7.4); adenylyl-sulfate kinase (EC 2.7.1.25). Genes: cysN (HOC_13389, A0A059G644)
  sulfate + ATP + H(+) = adenosine 5'-phosphosulfate + diphosphate [RHEA:18133]
  adenosine 5'-phosphosulfate + ATP = 3'-phosphoadenylyl sulfate + ADP + H(+) [RHEA:24152]

Pathway: hydrogen sulfide biosynthesis (sulfur metabolism) in Hyphomonas oceanitis SCH89.
